Dimethylallyl diphosphate biosynthesis in Syntrophus gentianae

Class: Isoprenoid biosynthesis. Proteins placed by automatic annotation (unreviewed entries).

Sub-pathway: dimethylallyl diphosphate from (2E)-4-hydroxy-3-methylbutenyl diphosphate
Step 1 of 1: 4-hydroxy-3-methylbut-2-enyl diphosphate reductase (EC 1.17.7.4). Genes: ispH (SAMN04489760_10871, A0A1H7WXB7)
  isopentenyl diphosphate + 2 oxidized [2Fe-2S]-[ferredoxin] + H2O = (2E)-4-hydroxy-3-methylbut-2-enyl diphosphate + 2 reduced [2Fe-2S]-[ferredoxin] + 2 H(+) [RHEA:24488]
  dimethylallyl diphosphate + 2 oxidized [2Fe-2S]-[ferredoxin] + H2O = (2E)-4-hydroxy-3-methylbut-2-enyl diphosphate + 2 reduced [2Fe-2S]-[ferredoxin] + 2 H(+) [RHEA:24825]
